Retinol metabolism - Caenorhabditis remanei (nematode)
KEGG pathway crq00830
Organism: Caenorhabditis remanei (nematode) (Eukaryotes > Animals > other Ecdysozoa > Nematodes)
The steps and any description are KEGG's general ones. This genome's genes are matched to them by orthology.
Class: Metabolism > Metabolism of cofactors and vitamins

[Reactions]
- Retinoate => all-trans-Retinoyl-beta-glucuronide. Retinoate + UDP-glucuronate <=> all-trans-Retinoyl-beta-glucuronide + UDP (R02902, EC 2.4.1.17). Catalysed by glucuronosyltransferase: GCK72_006821, GCK72_010084, GCK72_017755, GCK72_020828, GCK72_024963, GCK72_014970, GCK72_003693, GCK72_023492, GCK72_022164, GCK72_018232.
- Retinal => Retinoate. Retinal + Oxygen + H2O <=> Retinoate + Hydrogen peroxide (R02125, EC 1.2.3.1). Catalysed by aldehyde oxidase: GCK72_017166, GCK72_017167.
- 11-cis-Retinol => 11-cis-Retinyl palmitate. Palmitoyl-CoA + 11-cis-Retinol <=> CoA + 11-cis-Retinyl palmitate (R08381, EC 2.3.1.76). Catalysed by diacylglycerol O-acyltransferase 1: GCK72_016629.
- 9-cis-Retinal => 9-cis-Retinoic acid. 9-cis-Retinal + Oxygen + H2O <=> 9-cis-Retinoic acid + Hydrogen peroxide (R08384, EC 1.2.3.1). Catalysed by aldehyde oxidase: GCK72_017166, GCK72_017167.
- 9-cis-Retinol <=> 9-cis-Retinal. 9-cis-Retinol + NADP+ <=> 9-cis-Retinal + NADPH + H+ (R08383, EC 1.1.1.-). Catalysed by dehydrogenase/reductase SDR family member 4: GCK72_017639, GCK72_019265, GCK72_017640.
- Retinol <=> Retinal. Retinol + NAD+ <=> Retinal + NADH + H+ (R02124, EC 1.1.1.1, 1.1.1.105). Catalysed by S-(hydroxymethyl)glutathione dehydrogenase / alcohol dehydrogenase: GCK72_019120, GCK72_019125; alcohol dehydrogenase, propanol-preferring: GCK72_018131, GCK72_009194, GCK72_018130; all-trans-retinol dehydrogenase (NAD+): GCK72_000959, GCK72_016772.
- Retinol => Retinyl ester. Acyl-CoA + Retinol <=> CoA + Retinyl ester (R02366, EC 2.3.1.76). Catalysed by diacylglycerol O-acyltransferase 1: GCK72_016629.
- Retinyl ester => Retinol. Retinyl palmitate + H2O <=> Retinol + Hexadecanoic acid (R02368, EC 3.1.1.-). Catalysed by patatin-like phospholipase domain-containing protein 4: GCK72_016486.
- Retinol <=> Retinyl palmitate. Palmitoyl-CoA + Retinol <=> CoA + Retinyl palmitate (R02367, EC 2.3.1.76). Catalysed by diacylglycerol O-acyltransferase 1: GCK72_016629.
- Retinol <=> Retinal. Retinol + NADP+ <=> Retinal + NADPH + H+ (R08379, EC 1.1.1.300, 1.1.1.-). Catalysed by dehydrogenase/reductase SDR family member 4: GCK72_017639, GCK72_019265, GCK72_017640.
